Pathway: Phenylalanine metabolism - Croceimicrobium hydrocarbonivorans
KEGG pathway chyd00360
Organism: Croceimicrobium hydrocarbonivorans (Prokaryotes > Bacteria > Bacteroidota > Croceimicrobium)
Derived from the reference map by orthology, which does not show that the pathway is active here.
Class: Metabolism > Amino acid metabolism

[Phenylacetate degradation, phenylaxetate => acetyl-CoA/succinyl-CoA (module M00878, partly present)]
(1) Phenylacetic acid => Phenylacetyl-CoA. Reaction R02539. No gene is listed for this step.
(2) Phenylacetyl-CoA => 2-(1,2-Epoxy-1,2-dihydrophenyl)acetyl-CoA. Phenylacetyl-CoA + Oxygen + NADPH + H+ <=> 2-(1,2-Epoxy-1,2-dihydrophenyl)acetyl-CoA + H2O + NADP+ (R09838, EC 1.14.13.149). Catalysed by ring-1,2-phenylacetyl-CoA epoxidase subunit PaaA: paaA (H4K34_08125); ring-1,2-phenylacetyl-CoA epoxidase subunit PaaB: paaB (H4K34_08120); ring-1,2-phenylacetyl-CoA epoxidase subunit PaaC: paaC (H4K34_08115); ring-1,2-phenylacetyl-CoA epoxidase subunit PaaD: paaJ (H4K34_08110); ring-1,2-phenylacetyl-CoA epoxidase subunit PaaE: paaK (H4K34_08130).
(3) 2-(1,2-Epoxy-1,2-dihydrophenyl)acetyl-CoA <=> 2-Oxepin-2(3H)-ylideneacetyl-CoA (R09837, EC 5.3.3.18). Catalysed by 2-(1,2-epoxy-1,2-dihydrophenyl)acetyl-CoA isomerase: H4K34_08075.
(4) 2-Oxepin-2(3H)-ylideneacetyl-CoA => 3-Oxo-5,6-dehydrosuberyl-CoA semialdehyde. 2-Oxepin-2(3H)-ylideneacetyl-CoA + H2O <=> 3-Oxo-5,6-dehydrosuberyl-CoA semialdehyde (R09836, EC 3.3.2.12). Catalysed by oxepin-CoA hydrolase / 3-oxo-5,6-dehydrosuberyl-CoA semialdehyde dehydrogenase: paaZ (H4K34_07940).
(5) 3-Oxo-5,6-dehydrosuberyl-CoA semialdehyde => 3-Oxo-5,6-dehydrosuberyl-CoA. 3-Oxo-5,6-dehydrosuberyl-CoA semialdehyde + NADP+ + H2O <=> 3-Oxo-5,6-dehydrosuberyl-CoA + NADPH + H+ (R09820, EC 1.2.1.91). Catalysed by oxepin-CoA hydrolase / 3-oxo-5,6-dehydrosuberyl-CoA semialdehyde dehydrogenase: paaZ.
(6) 3-Oxo-5,6-dehydrosuberyl-CoA => 5-Carboxy-2-pentenoyl-CoA. 3-Oxo-5,6-dehydrosuberyl-CoA + CoA <=> 5-Carboxy-2-pentenoyl-CoA + Acetyl-CoA (R09839, EC 2.3.1.223). Catalysed by 2-(1,2-epoxy-1,2-dihydrophenyl)acetyl-CoA isomerase: H4K34_08075.
(7) 5-Carboxy-2-pentenoyl-CoA => (3S)-3-Hydroxyadipyl-CoA. Reaction R06942. No gene is listed for this step.
(8) (3S)-3-Hydroxyadipyl-CoA => 3-Oxoadipyl-CoA. (3S)-3-Hydroxyadipyl-CoA + NAD+ <=> 3-Oxoadipyl-CoA + NADH + H+ (R06941, EC 1.1.1.157). Catalysed by 3-hydroxybutyryl-CoA dehydrogenase: H4K34_08070, H4K34_17305.
(9) 3-Oxoadipyl-CoA => Succinyl-CoA. Reaction R00829. No gene is listed for this step.

[Further reactions]
Phenylacetyl-CoA => Phenylacetic acid. Phenylacetyl-CoA + H2O <=> Phenylacetic acid + CoA (R09840, EC 3.1.2.-). Catalysed by acyl-CoA thioesterase: H4K34_08045.
Phenylpyruvate <=> L-Phenylalanine. L-Phenylalanine + 2-Oxoglutarate <=> Phenylpyruvate + L-Glutamate (R00694, EC 2.6.1.1). Catalysed by aspartate aminotransferase: H4K34_03145, H4K34_15085.
Phenylpyruvate => 2-Hydroxyphenylacetate. Phenylpyruvate + Oxygen <=> 2-Hydroxyphenylacetate + CO2 (R01372, EC 1.13.11.27). Catalysed by 4-hydroxyphenylpyruvate dioxygenase: hppD (H4K34_06425).
2-Phenylacetamide => Phenylacetic acid. 2-Phenylacetamide + H2O <=> Phenylacetic acid + Ammonia (R02540, EC 3.5.1.4). Catalysed by amidase: H4K34_13800.
L-Phenylalanine => 2-Phenylacetamide. L-Phenylalanine + Oxygen <=> 2-Phenylacetamide + CO2 (R00698, EC 1.11.1.21). Catalysed by catalase-peroxidase: katG (H4K34_00990), katG (H4K34_05045).
